Riboflavin metabolism in Libanicoccus massiliensis (metagenomic species pangenome msp_1227c)
Subsystem of Gut microbiome atlas model msp_1227c, a genome-scale metabolic model of Libanicoccus massiliensis (metagenomic species pangenome msp_1227c). It holds 6 reactions.
The model file names no subsystems; reactions are grouped by the subsystem or pathway that their identifiers have in BiGG, VMH, KEGG or MetaCyc, so a group may be only a fragment of its pathway.

- 3 H2O + GTP → PPi + Formate + H+ + 2,5-Diamino-6-(5'-phosphoribosylamino)-4-pyrimidineone in the cytosol. GTP 7,8-8,9-dihydrolase (pyrophosphate-forming) (EC 3.5.4.25), no gene assigned.
- H2O + 5-Amino-6--5-phosphoribitylaminouracil → Phosphate + H+ + 4--1-D-Ribitylamino-5-aminouracil in the cytosol. pyrimidine phosphatase (EC 3.1.3.-), no gene assigned.
- D-Ribulose5-phosphate → Formate + H+ + 3-4-dihydroxy-2-butanone4-phosphate in the cytosol. 3,4-Dihydroxy-2-butanone 4-phosphate synthase (EC 4.1.99.12), no gene assigned.
- ATP + FMN → PPi + FAD in the cytosol. ATP:FMN adenylyltransferase (EC 2.7.7.2), no gene assigned.
- H2O + FMN → Phosphate + H+ + Riboflavin in the cytosol. Riboflavin-5-phosphate phosphohydrolase (acid optimum) (EC 3.1.3.2), no gene assigned.
- ATP + Riboflavin → ADP + FMN in the cytosol. ATP:riboflavin 5'-phosphotransferase (EC 2.7.1.26), no gene assigned.